Organism: Mangrovivirga cuniculi. Proteins placed by automatic annotation (unreviewed entries).

Sub-pathway: (S)-dihydroorotate from bicarbonate
Step 1 of 3: carbamoyl-phosphate synthase (glutamine-hydrolyzing) (EC 6.3.5.5); glutaminase (EC 3.5.1.2). Genes: carA (DCC35_04470, A0A4D7JR09)
  hydrogencarbonate + L-glutamine + 2 ATP + H2O = carbamoyl phosphate + L-glutamate + 2 ADP + phosphate + 2 H(+) [RHEA:18633]
  L-glutamine + H2O = L-glutamate + NH4(+) [RHEA:15889]
Step 2 of 3: aspartate carbamoyltransferase (EC 2.1.3.2). Genes: pyrB (DCC35_04065, A0A4D7JSR6)
  carbamoyl phosphate + L-aspartate = N-carbamoyl-L-aspartate + phosphate + H(+) [RHEA:20013]

Sub-pathway: orotate from (S)-dihydroorotate (quinone route)
Step 1 of 1: dihydroorotate dehydrogenase (quinone) (EC 1.3.5.2). Genes: pyrD (DCC35_08270, A0A4D7JQL9)
  (S)-dihydroorotate + a quinone = orotate + a quinol [RHEA:30187]

Sub-pathway: UMP from orotate
Step 1 of 2: orotate phosphoribosyltransferase (EC 2.4.2.10). Genes: pyrE (DCC35_15715, A0A4D7JZF0)
  orotidine 5'-phosphate + diphosphate = orotate + 5-phospho-alpha-D-ribose 1-diphosphate [RHEA:10380]
Step 2 of 2: orotidine-5'-phosphate decarboxylase (EC 4.1.1.23). Genes: pyrF (DCC35_08285, A0A4D7JJ67)
  orotidine 5'-phosphate + H(+) = UMP + CO2 [RHEA:11596]

Pathway: UMP biosynthesis via de novo pathway (pyrimidine metabolism) in Mangrovivirga cuniculi.
